One subsystem of AGORA2 Corynebacterium jeikeium Cj30184 10, a genome-scale metabolic model of Corynebacterium jeikeium Cj30184 10, version 2.01: 3 reactions and 2 genes.

1. Dimethylallyltranstransferase, EC 2.5.1.1
   Dimethylallyl diphosphate + Isopentenyl diphosphate => Geranyl diphosphate + Diphosphate  (cytosol)
   Genes: unknown genes and JQ45_RS04540

2. Geranyltranstransferase, EC 2.5.1.10
   Geranyl diphosphate + Isopentenyl diphosphate => Farnesyl diphosphate + Diphosphate  (cytosol)
   Genes: JQ45_RS08505 or (unknown gene and JQ45_RS04540 and unknown genes

3. Farnesyltranstransferase, EC 2.5.1.29
   Farnesyl diphosphate + Isopentenyl diphosphate => 2-trans,6-trans,10-trans-geranylgeranyl diphosphate(3-) + Diphosphate  (cytosol)
   Genes: JQ45_RS08505 or JQ45_RS04540

Subsystem: Cholesterol metabolism